Menaquinone biosynthesis in Rugamonas aquatica

Class: Quinol/quinone metabolism. Proteins placed by automatic annotation (unreviewed entries).

Sub-pathway: menaquinol from 1,4-dihydroxy-2-naphthoate
Step 2 of 2: demethylmenaquinone methyltransferase (EC 2.1.1.163); 2-methoxy-6-polyprenyl-1,4-benzoquinol methylase (EC 2.1.1.201). Genes: ubiE (GEV02_25115, A0A6A7N8K2)
  a 2-demethylmenaquinol + S-adenosyl-L-methionine = a menaquinol + S-adenosyl-L-homocysteine + H(+) [RHEA:42640]
  a 2-methoxy-6-(all-trans-polyprenyl)benzene-1,4-diol + S-adenosyl-L-methionine = a 5-methoxy-2-methyl-3-(all-trans-polyprenyl)benzene-1,4-diol + S-adenosyl-L-homocysteine + H(+) [RHEA:28286]

Not placed at a step:
Other members. Genes: menC (GEV02_20445, A0A6A7N6V2)
